Organism: Avicennia marina
Source: MapMan bin assignment (PLAZA 5.0)

Protein kinase (4):
MSTRG.14038, MSTRG.1669, MSTRG.17210, MSTRG.20764

Protein kinase (5):
MSTRG.11031, MSTRG.19936, MSTRG.11690, MSTRG.14026, MSTRG.1662

Protein kinase (1):
MSTRG.16421

MapMan bin: Chromatin organisation > post-translational histone modification > histone phosphorylation
Identifier: 12.3.5
Parent bin: Chromatin organisation > post-translational histone modification
Child terms with annotated genes: Chromatin organisation > post-translational histone modification > histone phosphorylation > protein kinase (AURORA) (4); Chromatin organisation > post-translational histone modification > histone phosphorylation > protein kinase (MLK) (5); Chromatin organisation > post-translational histone modification > histone phosphorylation > protein kinase (Haspin) (1)
